EMBL GEMs Frankia elaeagni BMG5 12: Other Amino Acid Metabolism
Organism: Frankia elaeagni BMG5 12
4 reactions and 1 gene.
The model file names no subsystems; reactions are grouped by the subsystem or pathway that their identifiers have in BiGG, VMH, KEGG or MetaCyc, so a group may be only a fragment of its pathway.

1. Amidase (AMID4), EC 3.5.1.4
   H2O + Acetamide → Acetate + Ammonium  (cytosol)
   Genes: WP_018637106.1

2. Choline dehydrogenase (CHOLD), EC 1.1.1.1
   Choline + NAD+ → Betaine aldehyde + H+ + NADH  (cytosol)

3. G glutamyltransferase (GTMLT), EC 2.3.2.2
   L-Alanine + Reduced glutathione → Cys-Gly + 5 L Glutamyl L alanine  (cytosol)

4. NH4OH dissociation (NH4OHDs)
   H+ + Ammonium hydroxide ⇌ H2O + Ammonium  (cytosol)